Pathway: Glycolysis / Gluconeogenesis - Telmatocola sphagniphila
KEGG pathway tsph00010
Organism: Telmatocola sphagniphila (Prokaryotes > Bacteria > Planctomycetota > Telmatocola)
Genes are placed on KEGG's reference pathway by orthology. The organism may not use every step.
Class: Metabolism > Carbohydrate metabolism

Glycolysis is the process of converting glucose into pyruvate and generating small amounts of ATP (energy) and NADH (reducing power). It is a central pathway that produces important precursor metabolites: six-carbon compounds of glucose-6P and fructose-6P and three-carbon compounds of glycerone-P, glyceraldehyde-3P, glycerate-3P, phosphoenolpyruvate, and pyruvate. Acetyl-CoA, another important precursor metabolite, is produced by oxidative decarboxylation of pyruvate. When the enzyme genes of this pathway are examined in completely sequenced genomes, the reaction steps of three-carbon compounds from glycerone-P to pyruvate form a conserved core module, which is found in almost all organisms and which sometimes contains operon structures in bacterial genomes. Gluconeogenesis is a synthesis pathway of glucose from noncarbohydrate precursors. It is essentially a reversal of glycolysis with minor variations of alternative paths.

[Glycolysis (Embden-Meyerhof pathway), glucose => pyruvate (module M00001, complete in this genome)]
Step 1: alpha-D-Glucose => alpha-D-Glucose 6-phosphate. ATP + alpha-D-Glucose <=> ADP + alpha-D-Glucose 6-phosphate (R01786, EC 2.7.1.2). Catalysed by glucokinase: KIH39_00575, KIH39_02485, KIH39_03790.
Step 2: alpha-D-Glucose 6-phosphate <=> D-Fructose 6-phosphate (R13199, EC 5.3.1.9). Catalysed by glucose-6-phosphate isomerase: KIH39_02510, pgi (KIH39_13455).
Step 3: D-Fructose 6-phosphate => D-Fructose 1,6-bisphosphate. ATP + D-Fructose 6-phosphate <=> ADP + D-Fructose 1,6-bisphosphate (R00756, EC 2.7.1.11). Catalysed by ATP-dependent phosphofructokinase / diphosphate-dependent phosphofructokinase: KIH39_26250.
Step 4: D-Fructose 1,6-bisphosphate <=> Glycerone phosphate + D-Glyceraldehyde 3-phosphate (R01068, EC 4.1.2.13). Catalysed by fructose-bisphosphate aldolase, class I: KIH39_09235, KIH39_14050; fructose-bisphosphate aldolase, class II: fba (KIH39_07020).
Step 5: Glycerone phosphate <=> D-Glyceraldehyde 3-phosphate. D-Glyceraldehyde 3-phosphate <=> Glycerone phosphate (R01015, EC 5.3.1.1). Catalysed by triosephosphate isomerase (TIM): tpiA (KIH39_11120).
Step 6: D-Glyceraldehyde 3-phosphate <=> 3-Phospho-D-glyceroyl phosphate. D-Glyceraldehyde 3-phosphate + Orthophosphate + NAD+ <=> 3-Phospho-D-glyceroyl phosphate + NADH + H+ (R01061, EC 1.2.1.12). Catalysed by glyceraldehyde 3-phosphate dehydrogenase (phosphorylating): gap (KIH39_00685).
Step 7: 3-Phospho-D-glyceroyl phosphate <=> 3-Phospho-D-glycerate. ATP + 3-Phospho-D-glycerate <=> ADP + 3-Phospho-D-glyceroyl phosphate (R01512, EC 2.7.2.3). Catalysed by phosphoglycerate kinase: KIH39_00680.
Step 8: 3-Phospho-D-glycerate <=> 2-Phospho-D-glycerate. 2-Phospho-D-glycerate <=> 3-Phospho-D-glycerate (R01518, EC 5.4.2.12). Catalysed by 2,3-bisphosphoglycerate-independent phosphoglycerate mutase: KIH39_02515, KIH39_22160.
Step 9: 2-Phospho-D-glycerate <=> Phosphoenolpyruvate. 2-Phospho-D-glycerate <=> Phosphoenolpyruvate + H2O (R00658, EC 4.2.1.11). Catalysed by enolase 1/2/3: eno (KIH39_24825).
Step 10: Phosphoenolpyruvate => Pyruvate. ATP + Pyruvate <=> ADP + Phosphoenolpyruvate (R00200, EC 2.7.1.40). Catalysed by pyruvate kinase: pyk (KIH39_02920), KIH39_19510.

[Pyruvate oxidation, pyruvate => acetyl-CoA (module M00307, complete in this genome)]
Step 1: Pyruvate + Thiamin diphosphate => 2-(alpha-Hydroxyethyl)thiamine diphosphate. Pyruvate + Thiamin diphosphate <=> 2-(alpha-Hydroxyethyl)thiamine diphosphate + CO2 (R00014, EC 1.2.4.1). Catalysed by pyruvate dehydrogenase E1 component: aceE (KIH39_12240).
Step 2: 2-(alpha-Hydroxyethyl)thiamine diphosphate + Enzyme N6-(lipoyl)lysine <=> [Dihydrolipoyllysine-residue acetyltransferase] S-acetyldihydrolipoyllysine + Thiamin diphosphate (R03270, EC 1.2.4.1). Catalysed by pyruvate dehydrogenase E1 component: aceE.
Step 3: [Dihydrolipoyllysine-residue acetyltransferase] S-acetyldihydrolipoyllysine <=> Acetyl-CoA + Enzyme N6-(dihydrolipoyl)lysine. Acetyl-CoA + Enzyme N6-(dihydrolipoyl)lysine <=> CoA + [Dihydrolipoyllysine-residue acetyltransferase] S-acetyldihydrolipoyllysine (R02569, EC 2.3.1.12). Catalysed by pyruvate dehydrogenase E2 component (dihydrolipoyllysine-residue acetyltransferase): KIH39_12245, KIH39_12955.
Alternative to steps 1-3: Pyruvate => Acetyl-CoA. Pyruvate + CoA + NAD+ <=> Acetyl-CoA + CO2 + NADH + H+ (R00209, EC 1.2.1.104). Catalysed by pyruvate dehydrogenase E1 component: aceE; dihydrolipoyl dehydrogenase: lpdA (KIH39_12255), lpdA (KIH39_24645); pyruvate dehydrogenase E2 component (dihydrolipoyllysine-residue acetyltransferase): KIH39_12245, KIH39_12955. Alternatively: 2 Reduced ferredoxin + Acetyl-CoA + CO2 + 2 H+ <=> 2 Oxidized ferredoxin + Pyruvate + CoA (R01196, EC 1.2.7.11). Catalysed by 2-oxoglutarate/2-oxoacid ferredoxin oxidoreductase subunit alpha: KIH39_05990; 2-oxoglutarate/2-oxoacid ferredoxin oxidoreductase subunit beta: KIH39_05985.
Step 4: Enzyme N6-(dihydrolipoyl)lysine <=> Enzyme N6-(lipoyl)lysine. Enzyme N6-(dihydrolipoyl)lysine + NAD+ <=> Enzyme N6-(lipoyl)lysine + NADH + H+ (R07618, EC 1.8.1.4). Catalysed by dihydrolipoyl dehydrogenase: lpdA.

[Further reactions]
Oxaloacetate => Phosphoenolpyruvate. ATP + Oxaloacetate <=> ADP + Phosphoenolpyruvate + CO2 (R00341, EC 4.1.1.49). Catalysed by phosphoenolpyruvate carboxykinase (ATP): pckA (KIH39_02645).
alpha-D-Glucose <=> beta-D-Glucose (R01602, EC 5.1.3.3). Catalysed by aldose 1-epimerase: KIH39_07165, KIH39_19455.
beta-D-Glucose => beta-D-Glucose 6-phosphate. ATP + beta-D-Glucose <=> ADP + beta-D-Glucose 6-phosphate (R01600, EC 2.7.1.2). Catalysed by glucokinase: KIH39_00575, KIH39_02485, KIH39_03790.
alpha-D-Glucose 6-phosphate <=> beta-D-Glucose 6-phosphate (R02739, EC 5.3.1.9). Catalysed by glucose-6-phosphate isomerase: KIH39_02510, pgi.
alpha-D-Glucose 6-phosphate <=> beta-D-Fructose 6-phosphate (R02740, EC 5.3.1.9). Catalysed by glucose-6-phosphate isomerase: KIH39_02510, pgi.
D-Fructose 6-phosphate <=> D-Fructose 1,6-bisphosphate. Diphosphate + D-Fructose 6-phosphate <=> Orthophosphate + D-Fructose 1,6-bisphosphate (R00764, EC 2.7.1.90). Catalysed by ATP-dependent phosphofructokinase / diphosphate-dependent phosphofructokinase: KIH39_26250.
Pyruvate <=> Phosphoenolpyruvate. ATP + Pyruvate + Orthophosphate <=> AMP + Phosphoenolpyruvate + Diphosphate (R00206, EC 2.7.9.1). Catalysed by pyruvate, orthophosphate dikinase: ppdK (KIH39_03550).
Acetate => Acetyl-CoA. ATP + Acetate + CoA <=> AMP + Diphosphate + Acetyl-CoA (R00235, EC 6.2.1.1). Catalysed by acetyl-CoA synthetase: acs (KIH39_01350).
Acetaldehyde <=> Acetate. Acetaldehyde + NAD+ + H2O <=> Acetate + NADH + H+ (R00710, EC 1.2.1.3). Catalysed by aldehyde dehydrogenase (NAD+): KIH39_03590, KIH39_13395.
Ethanol <=> Acetaldehyde. Ethanol + NADP+ <=> Acetaldehyde + NADPH + H+ (R00746, EC 1.1.1.2). Catalysed by alcohol/geraniol dehydrogenase (NADP+): KIH39_23600; alcohol dehydrogenase (NADP+): KIH39_00310, KIH39_14020.
Ethanol <=> Acetaldehyde. Ethanol + NAD+ <=> Acetaldehyde + NADH + H+ (R00754, EC 1.1.1.1). Catalysed by alcohol dehydrogenase, propanol-preferring: KIH39_09030.
D-Glucose 1-phosphate => alpha-D-Glucose. D-Glucose 1-phosphate + H2O <=> alpha-D-Glucose + Orthophosphate (R00947, EC 3.1.3.10). Catalysed by glucose-1-phosphatase: KIH39_04125.
D-Glucose 1-phosphate <=> alpha-D-Glucose 6-phosphate (R00959, EC 5.4.2.2). Catalysed by phosphoglucomutase: KIH39_20965.

[Compounds on the reference map, across all species]
Pyruvate; Acetyl-CoA; D-Glucose; Acetate; Oxaloacetate; Thiamin diphosphate; Phosphoenolpyruvate; Acetaldehyde; D-Fructose 6-phosphate; D-Glucose 1-phosphate; Glycerone phosphate; D-Glyceraldehyde 3-phosphate; (S)-Lactate; 3-Phospho-D-glycerate; beta-D-Glucose; 3-Phospho-D-glyceroyl phosphate; alpha-D-Glucose; D-Fructose 1,6-bisphosphate; Ethanol; 2-Phospho-D-glycerate; alpha-D-Glucose 6-phosphate; 2,3-Bisphospho-D-glycerate; beta-D-Glucose 6-phosphate; Salicin; 2-(alpha-Hydroxyethyl)thiamine diphosphate; Arbutin; Arbutin 6-phosphate; Salicin 6-phosphate; Enzyme N6-(lipoyl)lysine; Enzyme N6-(dihydrolipoyl)lysine; [Dihydrolipoyllysine-residue acetyltransferase] S-acetyldihydrolipoyllysine

[Modules complete in this genome]
Glycolysis, core module involving three-carbon compounds (M00002)
Glycolysis (Embden-Meyerhof pathway), glucose => pyruvate (M00001)
Pyruvate oxidation, pyruvate => acetyl-CoA (M00307)

[Related pathways]
Citrate cycle (TCA cycle); Pentose phosphate pathway; Starch and sucrose metabolism; Pyruvate metabolism; Propanoate metabolism; Carbon fixation by Calvin cycle
